# Taurine and hypotaurine metabolism - Priestia aryabhattai
KEGG pathway parh00430
Organism: Priestia aryabhattai (Prokaryotes > Bacteria > Bacilli > Priestia)
Projected from a reference pathway through KEGG orthologs, so not all of it need apply to this organism.
Only part of this genome's gene assignments is listed here.
Class: Metabolism > Metabolism of other amino acids

[Reactions]
- Acetyl-CoA <=> Acetyl phosphate. Acetyl-CoA + Orthophosphate <=> CoA + Acetyl phosphate (R00230, EC 2.3.1.8). Catalysed by phosphate acetyltransferase: pta (I5S86_24750).
- L-Glutamate => 2-Oxoglutarate. L-Glutamate + NAD+ + H2O <=> 2-Oxoglutarate + Ammonia + NADH + H+ (R00243, EC 1.4.1.2). Catalysed by glutamate dehydrogenase: I5S86_08900.
- Taurine => 5-L-Glutamyl-taurine. (5-L-Glutamyl)-peptide + Taurine <=> Peptide + 5-L-Glutamyl-taurine (R01687, EC 2.3.2.2). Catalysed by gamma-glutamyltranspeptidase / glutathione hydrolase: ggt (I5S86_04815), ggt (I5S86_16890).
- Taurine => Aminoacetaldehyde + Sulfite. Taurine + 2-Oxoglutarate + Oxygen <=> Sulfite + Aminoacetaldehyde + Succinate + CO2 (R05320, EC 1.14.11.17). Catalysed by taurine dioxygenase: tauD (I5S86_27780).
